Spermidine biosynthesis in [Clostridium] fimetarium

Class: Amine and polyamine biosynthesis. Proteins placed by automatic annotation (unreviewed entries).

Sub-pathway: spermidine from putrescine
Step 1 of 1: spermidine synthase (EC 2.5.1.16). Genes: speE (SAMN05421659_1143, A0A1I0RE89)
  S-adenosyl 3-(methylsulfanyl)propylamine + putrescine = S-methyl-5'-thioadenosine + spermidine + H(+) [RHEA:12721]
